Prostaglandin biosynthesis in Furnarius figulus

Class: Lipid metabolism. Proteins placed by automatic annotation (unreviewed entries).

Member: prostaglandin-E synthase (EC 5.3.99.3). Genes: Ptges2 (FURFIG_R00388, A0A7K5AJ88)
  prostaglandin H2 = prostaglandin E2 [RHEA:12893]
  prostaglandin H2 = (12S)-hydroxy-(5Z,8E,10E)-heptadecatrienoate + malonaldehyde [RHEA:48644]
Member. Genes: Ptgs1 (FURFIG_R09163, A0A7K5AMH5)
  (9Z,12Z)-octadecadienoate + AH2 + O2 = (9R)-hydroxy-(10E,12Z)-octadecadienoate + A + H2O [RHEA:75447]
  (9Z,12Z)-octadecadienoate + AH2 + O2 = (9S)-hydroxy-(10E,12Z)-octadecadienoate + A + H2O [RHEA:75459]
  (9Z,12Z)-octadecadienoate + AH2 + O2 = (13S)-hydroxy-(9Z,11E)-octadecadienoate + A + H2O [RHEA:75451]
  (9Z,12Z)-octadecadienoate + AH2 + O2 = (13R)-hydroxy-(9Z,11E)-octadecadienoate + A + H2O [RHEA:75455]
Member. Genes: Ptgs2 (FURFIG_R14246, A0A7K5BDR4)
  (9Z,12Z)-octadecadienoate + AH2 + O2 = (9S)-hydroxy-(10E,12Z)-octadecadienoate + A + H2O [RHEA:75459]
  (9Z,12Z)-octadecadienoate + AH2 + O2 = (9R)-hydroxy-(10E,12Z)-octadecadienoate + A + H2O [RHEA:75447]
  (9Z,12Z)-octadecadienoate + AH2 + O2 = (13S)-hydroxy-(9Z,11E)-octadecadienoate + A + H2O [RHEA:75451]
  (9Z,12Z)-octadecadienoate + AH2 + O2 = (13R)-hydroxy-(9Z,11E)-octadecadienoate + A + H2O [RHEA:75455]
